Organism: Citrus sinensis
Source: SweetorangeCyc enzyme list, placed on PMN pathways by enzyme name (computationally predicted pathway/genome database)

Reaction steps:
1. 3 (E)-4-coumaroyl-CoA + spermidine => 3 H+ + tricoumaroyl spermidine + 3 coenzyme A (EC 2.3.1.M34)
   enzyme: spermidine:4-coumaroyl-CoA N-acyltransferase, encoded by ORANGE1.1G036315M.G, ORANGE1.1G037471M.G
2. tricoumaroyl spermidine + 3 reduced two electron carrier + 3 dioxygen => tricaffeoyl spermidine + 3 oxidized electron carrier + 3 H2O (EC 1.14.99)
   no enzyme is linked to this step in the database
3. 3 (E)-caffeoyl-CoA + spermidine => 3 H+ + 3 coenzyme A + tricaffeoyl spermidine (EC 2.3.1.M34)
   enzyme: spermidine:caffeoyl-CoA N-acyltransferase, encoded by ORANGE1.1G036315M.G, ORANGE1.1G037471M.G
4. 3 S-adenosyl-L-methionine + tricaffeoyl spermidine => 3 H+ + triferuloyl spermidine + 3 S-adenosyl-L-homocysteine (EC 2.1.1)
   no enzyme is linked to this step in the database
   follows step 2
5. 3 feruloyl-CoA + spermidine => 3 H+ + 3 coenzyme A + triferuloyl spermidine (EC 2.3.1.M34)
   enzyme: spermidine:feruloyl-CoA N-acyltransferase, encoded by ORANGE1.1G036315M.G, ORANGE1.1G037471M.G
6. triferuloyl spermidine + 3 dioxygen + 3 reduced two electron carrier => trihydroxyferuloyl spermidine + 3 H2O + 3 oxidized electron carrier (EC 1.14.99)
   no enzyme is linked to this step in the database
   follows step 4
7. S-adenosyl-L-methionine + trihydroxyferuloyl spermidine => H+ + dihydroxyferuloyl-sinapoyl spermidine + S-adenosyl-L-homocysteine (EC 2.1.1)
   no enzyme is linked to this step in the database

Genes (2): ORANGE1.1G036315M.G, ORANGE1.1G037471M.G

The pathway described above is: spermidine hydroxycinnamic acid conjugates biosynthesis

Identifier: PWY-6442
Synonyms: spermidine phenylpropanoid conjugates biosynthesis; polyamine conjugates biosynthesis
Pathway class: Nitrogen-Containing Secondary Compound Biosynthesis
Evidence in the reference record: experimental
References: PMID 19077165, 19762055

Summary (from the reference record of this pathway):
Polyamine hydroxycinnamic acid conjugates (polyamine phenylpropanoid conjugates) belong to the larger group of hydroxycinnamic acid amides. Polyamine conjugates have been identified in flowers of many plant species. Their exact role has not been proved. They may offer pollen grains protection against environmental stresses such as UV irradiation as well as pathogen attack. The accumulation of polyamine conjugates in pollen has also been associated with fertility. Dihydroxyferuloyl-sinapoyl spermidine is the predominant polyamine conjugate found in Arabidopsis flowers buds [PMID 19077165]. The biosynthetic pathway leading to this spermidine conjugate has only been proposed recently. Biochemical and genetic data demonstrated the involvement of a spermidine hydroxycinnamoyl transferase (SHT), an O-methyltransferase (TSM1), and a cytochrome P450 monooxygenase (CYP98A8). Similar gene expression profiles were found for SHT, TSM1 and CYP98A8.
